EMBL GEMs Alkaliphilus oremlandii OhILAs: Alternate Carbon Metabolism
Organism: Alkaliphilus oremlandii OhILAs
37 reactions and 34 genes.
The model file names no subsystems; reactions are grouped by the subsystem or pathway that their identifiers have in BiGG, VMH, KEGG or MetaCyc, so a group may be only a fragment of its pathway.

reaction | equation | compartment | EC | gene rule | PMID
5DGLCNR: 5-dehydro-D-gluconate reductase | 5-Dehydro-D-gluconate + H+ + NADPH <=> D-Gluconate + NADP+ | cytosol | 1.1.1.69 | WP_012158710.1 | -
ACACCT: Acetyl-CoA:acetoacetyl-CoA transferase | Acetoacetate + Acetyl-CoA => Acetoacetyl-CoA + Acetate | cytosol | 2.8.3.8 | WP_012160199.1 and WP_012160200.1 | -
ALCD19: Alcohol dehydrogenase (glycerol) | D-Glyceraldehyde + H+ + NADH <=> Glycerol + NAD+ | cytosol | 1.1.1.72 | WP_012158495.1 and WP_012158565.1 | -
GLYCDx: Glycerol dehydrogenase | Glycerol + NAD+ => Dihydroxyacetone + H+ + NADH | cytosol | 1.1.1.6 | WP_012160146.1 | -
GLYK: Glycerol kinase | ATP + Glycerol => ADP + Glycerol 3-phosphate + H+ | cytosol | 2.7.1.30 | WP_012158861.1 | -
G3PD2: Glycerol-3-phosphate dehydrogenase (NADP) | Glycerol 3-phosphate + NADP+ <=> Dihydroxyacetone phosphate + H+ + NADPH | cytosol | 1.1.1.94 | WP_012159257.1 | -
ALKP: Alkaline phosphatase | Dihydroxyacetone phosphate + H2O => Dihydroxyacetone + Phosphate | cytosol | 3.1.3.2 | WP_012158025.1 | -
TGBPA: Tagatose-bisphosphate aldolase | D-Tagatose 1,6-biphosphate <=> Dihydroxyacetone phosphate + Glyceraldehyde 3-phosphate | cytosol | 4.1.2.40 | - | -
AMANK: N-acetyl-D-mannosamine kinase | N-Acetyl-D-mannosamine + ATP => N-Acetyl-D-mannosamine 6-phosphate + ADP + H+ | cytosol | 2.7.1.60 | - | -
AMANAPEr: N-acetylmannosamine 6-phosphate epimerase | N-Acetyl-D-mannosamine 6-phosphate <=> N-Acetyl-D-glucosamine 6-phosphate | cytosol | 5.1.3.9 | - | -
ARABDI: L-fucose isomerase | D Arabinose <=> D-Ribulose | cytosol | 5.3.1.3 | WP_012159409.1 | -
BUTCT: Acetyl-CoA:butyrate-CoA transferase | Acetyl-CoA + Butyrate (n-C4:0) => Acetate + Butanoyl-CoA | cytosol | 2.8.3.8 | WP_012160199.1 and WP_012160200.1 | -
CDGUNPD: 3,5-cyclic-nucleotide phosphodiesterase | H2O + Cyclic diguanosine monophosphate => H+ + 5-Phosphoguanylyl(3->5)guanosine | cytosol | - | WP_012158499.1 or WP_012159248.1 or WP_012159940.1 or WP_012159944.1 or WP_012160498.1 or WP_012160625.1 or WP_049753825.1 | -
FORCT: Formyl-CoA Transferase | Formyl-CoA + Oxalate <=> Formate + Oxalyl-CoA | cytosol | 2.8.3.16 | WP_012158735.1 | -
G6PDA: Glucosamine-6-phosphate deaminase | D-Glucosamine 6-phosphate + H2O => D-Fructose 6-phosphate + Ammonium | cytosol | 3.5.99.6 | WP_012160068.1 | -
GLTPD: Galactitol-1-phosphate dehydrogenase | Galactitol 1-phosphate + NAD+ <=> H+ + NADH + D-Tagatose 6-phosphate | cytosol | 1.1.1.251, 1.1.1. | - | -
PFK_2: Phosphofructokinase | ATP + D-Tagatose 6-phosphate => ADP + H+ + D-Tagatose 1,6-biphosphate | cytosol | 2.7.1.56 | WP_012158461.1 | -
HXCT: Acetyl-CoA:hexanoate-CoA transferase | Acetyl-CoA + Hexanoate (n-C6:0) => Acetate + Hexanoyl-CoA (n-C6:0CoA) | cytosol | 2.8.3.8 | WP_012160199.1 and WP_012160200.1 | -
LCARS: Lacaldehyde reductase (S-propane-1,2-diol forming) | H+ + L-Lactaldehyde + NADH <=> (S)-Propane-1,2-diol + NAD+ | cytosol | 1.1.1.77 | WP_012158565.1 | -
OBTFL: 2-Oxobutanoate formate lyase | 2-Oxobutanoate + CoA => Formate + Propanoyl-CoA | cytosol | 2.3.1.54 | WP_012160236.1 and WP_041719356.1 | -
POR3b: Pyruvate synthase | 2-Oxobutanoate + CoA + Ferredoxin (oxidized form 4:2) <=> CO2 + H+ + Propanoyl-CoA + Ferredoxin (reduced form 4:2) | cytosol | - | - | -
PPCSCT: Propanoyl-CoA: succinate CoA-transferase | Propanoyl-CoA + Succinate => Propionate (n-C3:0) + Succinyl-CoA | cytosol | 2.8.3.1 | WP_012158312.1 | -
ACCOAL: Acetate-CoA ligase (ADP-forming) | ATP + CoA + Propionate (n-C3:0) => ADP + Phosphate + Propanoyl-CoA | cytosol | 6.2.1.13 | - | -
PTA2: Phosphate acetyltransferase | Phosphate + Propanoyl-CoA => CoA + Propanoyl phosphate | cytosol | 2.3.1.8 | - | -
PPAKr: Propionate kinase | ADP + Propanoyl phosphate <=> ATP + Propionate (n-C3:0) | cytosol | 2.7.2.15 | WP_012159303.1 | -
MMM2: Methylmalonyl-CoA mutase | Succinyl-CoA => (R)-Methylmalonyl-CoA | cytosol | 5.4.99.2 | WP_012158313.1 and WP_012158314.1 | -
MME: Methylmalonyl-CoA epimerase | (R)-Methylmalonyl-CoA <=> (S)-Methylmalonyl-CoA | cytosol | 5.1.99.1 | WP_012158316.1 | -
MMCD: Methylmalonyl-CoA decarboxylase | H+ + (S)-Methylmalonyl-CoA => CO2 + Propanoyl-CoA | cytosol | 4.1.1.9 | - | -
PGLYCP: Phosphoglycolate phosphatase | 2-Phosphoglycolate + H2O => Glycolate + Phosphate | cytosol | 3.1.3.18 | WP_012160271.1 | -
GLYCTO4: Glycolate oxidase | 2-Demethylmenaquinone 8 + Glycolate => 2-Demethylmenaquinol 8 + Glyoxylate | cytosol | - | - | -
GLYTA: Glycine transaminase | L-Glutamate + Glyoxylate => 2-Oxoglutarate + Glycine | cytosol | 2.6.1.44 | - | -
PGMT: Phosphoglucomutase | D-Glucose 1-phosphate <=> D-Glucose 6-phosphate | cytosol | 5.4.2.5 | WP_012158831.1 | -
PPM: Phosphopentomutase | Alpha-D-Ribose 1-phosphate <=> Alpha-D-Ribose 5-phosphate | cytosol | 5.4.2, 5.4.2.2, 5.4.2.7 | WP_012159447.1 | -
PPM2: Phosphopentomutase 2 (deoxyribose) | 2-Deoxy-D-ribose 1-phosphate <=> 2-Deoxy-D-ribose 5-phosphate | cytosol | 5.4.2.7 | WP_012159447.1 | -
DRPA: Deoxyribose-phosphate aldolase | 2-Deoxy-D-ribose 5-phosphate => Acetaldehyde + Glyceraldehyde 3-phosphate | cytosol | 4.1.2.4 | WP_012159217.1 | -
RBK: Ribokinase | ATP + D-Ribose => ADP + H+ + Alpha-D-Ribose 5-phosphate | cytosol | 2.7.1.15 | WP_012158525.1 | -
UDPG4E: UDPglucose 4-epimerase | UDPglucose <=> UDPgalactose | cytosol | 5.1.3.2 | WP_012160353.1 or WP_083757156.1 | -